Glycolysis in Kluyveromyces lactis NRRL Y-1140

Class: Carbohydrate degradation. Proteins placed by automatic annotation (unreviewed entries).

Sub-pathway: pyruvate from D-glyceraldehyde 3-phosphate
Step 1 of 5: glyceraldehyde-3-phosphate dehydrogenase (phosphorylating) (EC 1.2.1.12); glyceraldehyde-3-phosphate dehydrogenase (NAD(P)(+)) (phosphorylating) (EC 1.2.1.59). Genes: KLLA0_F09141g (F2Z641)
  D-glyceraldehyde 3-phosphate + phosphate + NAD(+) = (2R)-3-phospho-glyceroyl phosphate + NADH + H(+) [RHEA:10300]
Step 3 of 5: phosphoglycerate mutase (2,3-diphosphoglycerate-dependent) (EC 5.4.2.11); phosphoglycerate mutase (2,3-diphosphoglycerate-independent) (EC 5.4.2.12). Genes: KLLA0_E11859g (Q6CNK3), KLLA0_C04081g (Q6CUL0)
  (2R)-2-phosphoglycerate = (2R)-3-phosphoglycerate [RHEA:15901]
